3-deoxy-D-manno-octulosonate biosynthesis in Methylobacterium terrae

Class: Carbohydrate biosynthesis. Proteins placed by automatic annotation (unreviewed entries).

Sub-pathway: 3-deoxy-D-manno-octulosonate from D-ribulose 5-phosphate
Step 2 of 3: 3-deoxy-8-phosphooctulonate synthase (EC 2.5.1.55). Genes: kdsA (DK419_25460, A0A2U8WV39)
  D-arabinose 5-phosphate + phosphoenolpyruvate + H2O = 3-deoxy-alpha-D-manno-2-octulosonate-8-phosphate + phosphate [RHEA:14053]
